Alanine and Aspartate Metabolism in Novosphingobium barchaimii LL02
Subsystem of EMBL GEMs Novosphingobium barchaimii LL02, a genome-scale metabolic model of Novosphingobium barchaimii LL02. It holds 7 reactions and 10 genes.
The model file names no subsystems; reactions are grouped by the subsystem or pathway that their identifiers have in BiGG, VMH, KEGG or MetaCyc, so a group may be only a fragment of its pathway.

1. Alanine racemase (ALAR), EC 5.1.1.1
   L-Alanine <-> D-Alanine  (cytosol)
   Genes: WP_059152095.1

2. D-Amino acid dehydrogenase (DAAD), EC 1.4.99.1
   D-Alanine + FAD + H2O -> FADH2 + Ammonium + Pyruvate  (cytosol)
   Genes: WP_059151556.1

3. L-alanine transaminase (ALATA_L), EC 2.6.1.2
   2-Oxoglutarate + L-Alanine <-> L-Glutamate + Pyruvate  (cytosol)
   Genes: WP_059149738.1 or WP_059152328.1

4. Aspartate transaminase (ASPTA), EC 2.6.1.1
   2-Oxoglutarate + L-Aspartate <-> L-Glutamate + Oxaloacetate  (cytosol)
   Genes: WP_059149738.1 or WP_059151981.1 or WP_059152256.1 or WP_059153508.1

5. L-asparaginase (ASNN), EC 3.5.1.38
   L-Asparagine + H2O -> L-Aspartate + Ammonium  (cytosol)
   Genes: WP_059151613.1

6. Asparagine synthase (glutamine-hydrolysing) (ASNS1), EC 6.3.5.4
   L-Aspartate + ATP + L-Glutamine + H2O -> AMP + L-Asparagine + L-Glutamate + H+ + Diphosphate  (cytosol)
   Genes: WP_059150399.1

7. L-aspartate oxidase (ASPO1), EC 1.4.3.2
   L-Aspartate + H2O + O2 -> Hydrogen peroxide + Ammonium + Oxaloacetate  (cytosol)
   Genes: WP_059151899.1

Genes: WP_059152095.1, WP_059149738.1, WP_059152328.1, WP_059151613.1, WP_059150399.1, WP_059151899.1, WP_059151981.1, WP_059152256.1, WP_059153508.1, WP_059151556.1